Lipoprotein biosynthesis (N-acyl transfer) in Novipirellula galeiformis

Class: Protein modification. Proteins placed by automatic annotation (unreviewed entries).

Member: apolipoprotein N-acyltransferase (EC 2.3.1.269). Genes: lnt_2 (Pla52o_47890, A0A5C6C9V8), lnt_1 (Pla52o_13840, A0A5C6CPU3)
  N-terminal S-1,2-diacyl-sn-glyceryl-L-cysteinyl-[lipoprotein] + a glycerophospholipid = N-acyl-S-1,2-diacyl-sn-glyceryl-L-cysteinyl-[lipoprotein] + a 2-acyl-sn-glycero-3-phospholipid + H(+) [RHEA:48228]
